# Non-homologous end-joining - Bubalus bubalis (water buffalo)
KEGG pathway bbub03450
Organism: Bubalus bubalis (water buffalo) (Eukaryotes > Animals > Mammals > Artiodactyla)
Projected from a reference pathway through KEGG orthologs, so not all of it need apply to this organism.
Class: Genetic Information Processing > Replication and repair

Nonhomologous end joining (NHEJ) eliminates DNA double-strand breaks (DSBs) by direct ligation. NHEJ involves binding of the KU heterodimer to double-stranded DNA ends, recruitment of DNA-PKcs (MRX complex in yeast), processing of ends, and recruitment of the DNA ligase IV (LIG4)-XRCC4 complex, which brings about ligation. A recent study shows that bacteria accomplish NHEJ using just two proteins (Ku and DNA ligase), whereas eukaryotes require many factors. NHEJ repairs DSBs at all stages of the cell cycle, bringing about the ligation of two DNA DSBs without the need for sequence homology, and so is error-prone.

## Genes
DNTT (102406379): DNA nucleotidylexotransferase [K00977; EC 2.7.7.31]
POLL (102400301): DNA polymerase lambda [K03512; EC 2.7.7.7, 4.2.99.-]
POLM (102395695): DNA polymerase mu [K03513; EC 2.7.7.7]
FEN1 (102404655): flap endonuclease 1 [K04799; EC 3.1.-.-]
PRKDC (102402820): DNA-dependent protein kinase catalytic subunit isoform X1 [K06642; EC 2.7.11.1]
LIG4 (102399221): DNA ligase 4 [K10777; EC 6.5.1.1]
MRE11 (102415741): double-strand break repair protein MRE11 [K10865]
RAD50 (102397992): DNA repair protein RAD50 [K10866; EC 3.6.-.-]
XRCC6 (102399618): ATP-dependent DNA helicase 2 subunit 1 [K10884]
XRCC5 (102407207): ATP-dependent DNA helicase 2 subunit 2 [K10885]
XRCC4 (102398930): DNA-repair protein XRCC4 [K10886]
DCLRE1C (102414376): DNA cross-link repair 1C protein [K10887; EC 3.1.-.-]
NHEJ1 (102403449): non-homologous end-joining factor 1 [K10980]
